L-arginine biosynthesis in Candidatus Kryptobacter tengchongensis

Class: Amino-acid biosynthesis. Proteins placed by automatic annotation (unreviewed entries).

Sub-pathway: N(2)-acetyl-L-ornithine from L-glutamate
Step 4 of 4: acetylornithine transaminase (EC 2.6.1.11). Genes: argD (JGI24_01113, A0A656D9R6)
  N(2)-acetyl-L-ornithine + 2-oxoglutarate = N-acetyl-L-glutamate 5-semialdehyde + L-glutamate [RHEA:18049]

Sub-pathway: carbamoyl phosphate from bicarbonate
Step 1 of 1: carbamoyl-phosphate synthase (glutamine-hydrolyzing) (EC 6.3.5.5). Genes: carA (JGI24_00489, A0A656D5D4)
  hydrogencarbonate + L-glutamine + 2 ATP + H2O = carbamoyl phosphate + L-glutamate + 2 ADP + phosphate + 2 H(+) [RHEA:18633]
  L-glutamine + H2O = L-glutamate + NH4(+) [RHEA:15889]
